FAD biosynthesis in Deinococcus arcticus

Class: Cofactor biosynthesis. Proteins placed by automatic annotation (unreviewed entries).

Sub-pathway: FAD from FMN
Step 1 of 1: FAD synthase (EC 2.7.7.2); riboflavin kinase (EC 2.7.1.26). Genes: ribF (C8263_13680, A0A2T3W616)
  FMN + ATP + H(+) = FAD + diphosphate [RHEA:17237]
  riboflavin + ATP = FMN + ADP + H(+) [RHEA:14357]
